# Phenylalanine, tyrosine and tryptophan biosynthesis - Theropithecus gelada (gelada)
KEGG pathway tge00400
Organism: Theropithecus gelada (gelada) (Eukaryotes > Animals > Mammals > Primates)
Derived from the reference map by orthology, which does not show that the pathway is active here.
Class: Metabolism > Amino acid metabolism

[Reactions]
  Phenylpyruvate <=> L-Phenylalanine. L-Phenylalanine + 2-Oxoglutarate <=> Phenylpyruvate + L-Glutamate (R00694, EC 2.6.1.1, 2.6.1.5). Catalysed by tyrosine aminotransferase: TAT (112614254); aspartate aminotransferase, cytoplasmic: GOT1L1 (112630527), GOT1 (112631144); aspartate aminotransferase, mitochondrial: GOT2 (112614332).
  3-(4-Hydroxyphenyl)pyruvate <=> L-Tyrosine. L-Tyrosine + 2-Oxoglutarate <=> 3-(4-Hydroxyphenyl)pyruvate + L-Glutamate (R00734, EC 2.6.1.1, 2.6.1.5). Catalysed by tyrosine aminotransferase: TAT; aspartate aminotransferase, cytoplasmic: GOT1L1, GOT1; aspartate aminotransferase, mitochondrial: GOT2.
  L-Phenylalanine => Phenylpyruvate. L-Phenylalanine + H2O + Oxygen <=> Phenylpyruvate + Ammonia + Hydrogen peroxide (R00689, EC 1.4.3.2). Catalysed by L-amino-acid oxidase: IL4I1 (112612627).
  L-Phenylalanine => L-Tyrosine. Tetrahydrobiopterin + L-Phenylalanine + Oxygen <=> Dihydrobiopterin + L-Tyrosine + H2O (R01795, EC 1.14.16.1). Catalysed by phenylalanine-4-hydroxylase: PAH (112635151).
  L-Tyrosine => 3-(4-Hydroxyphenyl)pyruvate. L-Tyrosine + H2O + Oxygen <=> 3-(4-Hydroxyphenyl)pyruvate + Ammonia + Hydrogen peroxide (R00729, EC 1.4.3.2). Catalysed by L-amino-acid oxidase: IL4I1.
